Aminobenzoate degradation - Hydrogenimonas cancrithermarum
KEGG pathway hcj00627
Organism: Hydrogenimonas cancrithermarum (Prokaryotes > Bacteria > Campylobacterota > Hydrogenimonas)
The steps and any description are KEGG's general ones. This genome's genes are matched to them by orthology.
Class: Metabolism > Xenobiotics biodegradation and metabolism

[Reactions]
- Benzoyl phosphate => Benzoate. Benzoyl phosphate + H2O <=> Benzoate + Orthophosphate (R01421, EC 3.6.1.7). Catalysed by acylphosphatase: acyP (HCR_01850).
- Phenol => 4-Hydroxybenzoate. 4-Hydroxybenzoate <=> Phenol + CO2 (R01238, EC 4.1.1.61). Catalysed by flavin prenyltransferase: ubiX (HCR_04960).
- Benzonitrile => Benzoate. Benzonitrile + 2 H2O <=> Benzoate + Ammonia (R05591, EC 3.5.5.1). Catalysed by nitrilase: HCR_21080.
